One subsystem of EMBL GEMs Niastella populi 208, a genome-scale metabolic model of Niastella populi 208: 6 reactions and 5 genes.
The model file names no subsystems; reactions are grouped by the subsystem or pathway that their identifiers have in BiGG, VMH, KEGG or MetaCyc, so a group may be only a fragment of its pathway.

1. Alpha-glucuronidase, de-branching xylan
   H2O + Xylan (4 backbone units, 1 glcur side chain) <-> D-Glucuronate + Xylotetraose  (cytosol)
   Genes: WP_081162708.1

2. Exo-xylosidase
   3 H2O + Xylotetraose <-> 4 D-Xylose  (cytosol)
   Genes: WP_081168129.1 or WP_081168824.1

3. Exo-xylosidase
   2 H2O + Xylotriose <-> 3 D-Xylose  (cytosol)
   Genes: WP_081168129.1 or WP_081168824.1

4. Exo-xylosidase
   H2O + Xylobiose <-> 2 D-Xylose  (cytosol)
   Genes: WP_081168129.1 or WP_081168824.1

5. Xylanase (endo-acting) (extracellular)
   H2O + Xylan (12 backbone units, 3 glcur side chain) -> Xylan (4 backbone units, 1 glcur side chain) + Xylan (8 backbone units, 2 glcur side chain)  (extracellular space)
   Genes: WP_081162717.1 or WP_081167972.1

6. Xylanase (endo-acting) (extracellular)
   H2O + Xylan (8 backbone units, 2 glcur side chain) -> 2 Xylan (4 backbone units, 1 glcur side chain)  (extracellular space)
   Genes: WP_081162717.1 or WP_081167972.1

Subsystem: Xylan Metabolism